Secondary metabolism > terpenoids > carotenoid biosynthesis > xanthophylls > zeaxanthin epoxidase (ZEP)
Vaccinium macrocarpon, MapMan bin assignment (PLAZA 5.0)

Identifier: 9.1.6.2.3
Parent bin: Secondary metabolism > terpenoids > carotenoid biosynthesis > xanthophylls

Genes assigned to this bin (2):
- vmacro05340
- vmacro13619
